Organism: Flavobacterium aquaticum. Proteins placed by automatic annotation (unreviewed entries).

Sub-pathway: L-alanine and anthranilate from L-kynurenine
Step 1 of 1: kynureninase (EC 3.7.1.3). Genes: kynU (B0I03_10617, A0A327YS69)
  L-kynurenine + H2O = anthranilate + L-alanine + H(+) [RHEA:16813]
  3-hydroxy-L-kynurenine + H2O = 3-hydroxyanthranilate + L-alanine + H(+) [RHEA:25143]

Pathway: L-kynurenine degradation (amino-acid degradation) in Flavobacterium aquaticum.
